Tetrahydrofolate biosynthesis in Methylophaga nitratireducenticrescens

Class: Cofactor biosynthesis. Proteins placed by automatic annotation (unreviewed entries).

Sub-pathway: 2-amino-4-hydroxy-6-hydroxymethyl-7,8-dihydropteridine diphosphate from 7,8-dihydroneopterin triphosphate
Step 3 of 4: dihydroneopterin aldolase (EC 4.1.2.25); 7,8-dihydroneopterin epimerase (EC 5.1.99.8). Genes: Q7A_336 (I1XFM5)
  7,8-dihydroneopterin = 6-hydroxymethyl-7,8-dihydropterin + glycolaldehyde [RHEA:10540]
  7,8-dihydroneopterin = 7,8-dihydromonapterin [RHEA:45328]

Sub-pathway: 7,8-dihydrofolate from 2-amino-4-hydroxy-6-hydroxymethyl-7,8-dihydropteridine diphosphate and 4-aminobenzoate
Step 1 of 2: dihydropteroate synthase (EC 2.5.1.15). Genes: Q7A_2896 (I1XMQ4)
  (7,8-dihydropterin-6-yl)methyl diphosphate + 4-aminobenzoate = 7,8-dihydropteroate + diphosphate [RHEA:19949]
Step 2 of 2: tetrahydrofolate synthase (EC 6.3.2.17); dihydrofolate synthase (EC 6.3.2.12). Genes: Q7A_2191 (I1XKT6)
  (6S)-5,6,7,8-tetrahydrofolyl-(gamma-L-Glu)(n) + L-glutamate + ATP = (6S)-5,6,7,8-tetrahydrofolyl-(gamma-L-Glu)(n+1) + ADP + phosphate + H(+) [RHEA:10580]
  7,8-dihydropteroate + L-glutamate + ATP = 7,8-dihydrofolate + ADP + phosphate + H(+) [RHEA:23584]
  (6R)-5,10-methylenetetrahydrofolyl-(gamma-L-Glu)(n) + L-glutamate + ATP = (6R)-5,10-methylenetetrahydrofolyl-(gamma-L-Glu)(n+1) + ADP + phosphate + H(+) [RHEA:51912]
  10-formyltetrahydrofolyl-(gamma-L-Glu)(n) + L-glutamate + ATP = 10-formyltetrahydrofolyl-(gamma-L-Glu)(n+1) + ADP + phosphate + H(+) [RHEA:51904]

Sub-pathway: 5,6,7,8-tetrahydrofolate from 7,8-dihydrofolate
Step 1 of 1: dihydrofolate reductase (EC 1.5.1.3). Genes: Q7A_293 (I1XFI2)
  (6S)-5,6,7,8-tetrahydrofolate + NADP(+) = 7,8-dihydrofolate + NADPH + H(+) [RHEA:15009]

Not placed at a step:
Other members. Genes: Q7A_2270 (I1XL11)
